Tricarboxylic acid cycle in Leishmania infantum

Class: Carbohydrate metabolism. Proteins placed by automatic annotation (unreviewed entries).

Sub-pathway: succinate from succinyl-CoA (ligase route)
Step 1 of 1: succinate--CoA ligase (ADP-forming) (EC 6.2.1.5). Genes: LINJ_25_2220 (A4I1R2), LINJ_36_3100 (A4ID83)
  succinate + ATP + CoA = succinyl-CoA + ADP + phosphate [RHEA:17661]

Sub-pathway: fumarate from succinate (eukaryal route)
Step 1 of 1: succinate dehydrogenase (EC 1.3.5.1). Genes: LINJ_24_1700 (E9AH70)
  a quinone + succinate = fumarate + a quinol [RHEA:40523]
